Organism: Flexivirga aerilata. Proteins placed by automatic annotation (unreviewed entries).

Sub-pathway: L-valine from pyruvate
Step 1 of 4: acetolactate synthase (EC 2.2.1.6). Genes: HJ588_08855 (A0A849AEV0), ilvN (HJ588_08860, A0A849AFY6)
  2 pyruvate + H(+) = (2S)-2-acetolactate + CO2 [RHEA:25249]
Step 2 of 4: ketol-acid reductoisomerase (NADP(+)) (EC 1.1.1.86); ketol-acid reductoisomerase [NAD(P)(+)] (EC 1.1.1.383). Genes: ilvC (HJ588_08865, A0A849AIK3)
  (2R)-2,3-dihydroxy-3-methylbutanoate + NADP(+) = (2S)-2-acetolactate + NADPH + H(+) [RHEA:22068]
  (2R,3R)-2,3-dihydroxy-3-methylpentanoate + NADP(+) = (S)-2-ethyl-2-hydroxy-3-oxobutanoate + NADPH + H(+) [RHEA:13493]
Step 3 of 4: dihydroxy-acid dehydratase (EC 4.2.1.9). Genes: ilvD (HJ588_08850, A0A849AHI3)
  (2R)-2,3-dihydroxy-3-methylbutanoate = 3-methyl-2-oxobutanoate + H2O [RHEA:24809]
  (2R,3R)-2,3-dihydroxy-3-methylpentanoate = (S)-3-methyl-2-oxopentanoate + H2O [RHEA:27694]
Step 4 of 4: branched-chain-amino-acid transaminase (EC 2.6.1.42). Genes: HJ588_08875 (A0A849AJF6)
  L-isoleucine + 2-oxoglutarate = (S)-3-methyl-2-oxopentanoate + L-glutamate [RHEA:24801]
  L-valine + 2-oxoglutarate = 3-methyl-2-oxobutanoate + L-glutamate [RHEA:24813]
  L-leucine + 2-oxoglutarate = 4-methyl-2-oxopentanoate + L-glutamate [RHEA:18321]

Pathway: L-valine biosynthesis (amino-acid biosynthesis) in Flexivirga aerilata.
